Tetrahydrofolate interconversion in Acinetobacter baylyi ADP1

Class: One-carbon metabolism. Proteins placed by automatic annotation (unreviewed entries).

Member: methylenetetrahydrofolate reductase (NADH) (EC 1.5.1.54); methylenetetrahydrofolate reductase [NAD(P)H] (EC 1.5.1.20). Genes: metF (ACIAD2283, Q6FA42), ACIAD1783 (Q6FBE2)
  (6S)-5-methyl-5,6,7,8-tetrahydrofolate + NAD(+) = (6R)-5,10-methylene-5,6,7,8-tetrahydrofolate + NADH + H(+) [RHEA:19821]
